Organism: Larkinella humicola. Proteins placed by automatic annotation (unreviewed entries).

Sub-pathway: D-glyceraldehyde 3-phosphate and beta-D-fructose 6-phosphate from D-ribose 5-phosphate and D-xylulose 5-phosphate (non-oxidative stage)
Step 2 of 3: transaldolase (EC 2.2.1.2). Genes: fsa (F0P93_21890, A0A5N1J9E6), tal (F0P93_01645, A0A5N1JQA1)
  D-sedoheptulose 7-phosphate + D-glyceraldehyde 3-phosphate = D-erythrose 4-phosphate + beta-D-fructose 6-phosphate [RHEA:17053]

Sub-pathway: D-ribulose 5-phosphate from D-glucose 6-phosphate (oxidative stage)
Step 1 of 3: glucose-6-phosphate dehydrogenase (NADP(+)) (EC 1.1.1.49); glucose-6-phosphate dehydrogenase [NAD(P)(+)] (EC 1.1.1.363). Genes: zwf (F0P93_01660, A0A5N1JJ64)
  D-glucose 6-phosphate + NADP(+) = 6-phospho-D-glucono-1,5-lactone + NADPH + H(+) [RHEA:15841]
Step 2 of 3: 6-phosphogluconolactonase (EC 3.1.1.31). Genes: pgl (F0P93_01665, A0A5N1JLS3)
  6-phospho-D-glucono-1,5-lactone + H2O = 6-phospho-D-gluconate + H(+) [RHEA:12556]
Step 3 of 3: phosphogluconate dehydrogenase (NADP(+)-dependent, decarboxylating) (EC 1.1.1.44). Genes: gndA (F0P93_01655, A0A5N1JJZ6)
  6-phospho-D-gluconate + NADP(+) = D-ribulose 5-phosphate + CO2 + NADPH [RHEA:10116]

Pathway: pentose phosphate pathway (carbohydrate degradation) in Larkinella humicola.
